23S rRNA modification in Entomobacter blattae G55GP

Genome GCF_014672835.1 (Alphaproteobacteria); 4 of 12 orthologous groups present.

- RlmE, 23S rRNA U2552 (ribose-2'-O)-methylase RlmE/FtsJ (COG0293; EC 2.1.1.166): JGUZn3_RS07410 (WP_238996781.1, 237 aa)
- RlmH, 23S rRNA pseudoU1915 N3-methylase RlmH (COG1576; EC 2.1.1.177): JGUZn3_RS03545 (WP_203414349.1, 152 aa)
- RlmN, 23S rRNA A2503 and tRNA A37 adenine C2-methylase RlmN (COG0820; EC 2.1.1.192): JGUZn3_RS09310 (WP_203413259.1, 403 aa)
- RluA, 23S rRNA- or tRNA-specific pseudouridine synthase RluA (COG0564; EC 5.4.99.28;EC 5.4.99.29): JGUZn3_RS02375 (WP_203414159.1, 232 aa), JGUZn3_RS08885 (WP_203413186.1, 332 aa), JGUZn3_RS08985 (WP_203413203.1, 337 aa)
Not found in this genome: RlmF (COG3129), RlmJ (COG2961), RlmK (COG1092), RlmL (COG0116), RlmM (COG2933), RlhA (COG0826), MrnC (COG1939), YhaM (COG3481)
